UDP-α-D-xylose biosynthesis

Organism: Cannabis sativa Purple Kush
Source: Csativa_pkCyc enzyme list, placed on PMN pathways by enzyme name (computationally predicted pathway/genome database)

Identifier: PWY-4821
Synonyms: UDP-xylose biosynthesis; UDP-D-xylose biosynthesis
Pathway class: UDP-sugar Biosynthesis
Part of: UDP-sugars interconversion
Sub-pathways: UDP-α-D-glucuronate biosynthesis (from UDP-glucose)
Linked pathways: UDP-α-D-glucose -> UDP-α-D-glucose biosynthesis I
Evidence in the reference record: computational

Summary (from the reference record of this pathway):
General Information: UDP-xylose (UDP-Xyl) is a nucleotide sugar involved in the synthesis of diverse plant cell wall hemicellulose (xyloglucan, xylan) and minor plant metabolites. Moreover, UDP-Xyl is required for the synthesis of glycoproteins, animal proteoglycans and fungal polysaccharides (for review see [PMID 12481102]). This Pathway in Plants: In plants, the biosynthesis of UDP-Xyl occurs both in the cytosol and in membrane-bound compartments. The major biosynthesis route occurs through the conversion of UDP-glucose (UDP-Glc). This conversion involves two enzymatic steps: the oxidation of UDP-Glc to UDP-glucuronate (UDP-GlcA) by a UDP-Glc dehydrogenase and the subsequent decarboxylation to UDP-Xyl by a UDP-GlcA decarboxylase. Regulation of these enzymes is important in understanding the partitioning of carbon into hemicellulose away from starch, sucrose and cellulose, which are irreversible processes. Biochemical evidence suggests that the timing of expression of UDP-Glc dehydrogenase and to some extent that of UDP-GlcA decarboxylase may control the flux of carbon into hemicellulose in vascular differentiating tissues. Key Notes on the Enzymes: In plants, two different types of UDP-Glc dehydrogenases have been identified so far: the first type, exemplified by the UDP-Glc dehydrogenase isolated from soybean nodules [PMID 8938413], has a unique catalytic activity towards UDP-Glc (EC 1.1.1.22); the second type exemplified by the mammalian-like tobacco dehydrogenase [PMID 15821883] has dual dehydrogenase activities towards UDP-Glc (EC 1.1.1.22) and ethanol (EC 1.1.1.1). Similarly, biochemical analysis of UDP-glucuronate decarboxylases suggests that this enzyme may come in different forms [PMID 15821883].

Reaction steps:
[UDP-α-D-glucuronate biosynthesis (from UDP-glucose)]
1. UDP-α-D-glucose + H2O + 2 NAD+ => UDP-α-D-glucuronate + 2 NADH + 3 H+ (EC 1.1.1.22; UGD-RXN)
   enzyme: UDP-glucose 6-dehydrogenase, encoded by PK11520.1, PK05412.1
2. UDP-α-D-glucuronate + H+ => UDP-α-D-xylose + CO2 (EC 4.1.1.35; UDP-GLUCURONATE-DECARBOXYLASE-RXN)
   enzyme: UDP-xylose synthase, encoded by PK05466.1, PK13610.1, PK22613.1, PK24521.1, PK25920.1, PK22179.1, PK19073.1, PK18705.1

Genes (10): PK11520.1, PK05412.1, PK05466.1, PK13610.1, PK22613.1, PK24521.1, PK25920.1, PK22179.1, PK19073.1, PK18705.1
